A KEGG organism pathway
Organism: Pseudidiomarina andamanensis (Prokaryotes > Bacteria > other Gammaproteobacteria > Pseudidiomarina)
Genes are placed on KEGG's reference pathway by orthology. The organism may not use every step.
Only part of this genome's gene assignments is listed here.

Reaction sequence 1 (genes listed for only part of it):
(1) D-Glucose 1-phosphate => dTDP-glucose. dTTP + D-Glucose 1-phosphate <=> Diphosphate + dTDP-glucose (R02328, EC 2.7.7.24). Catalysed by glucose-1-phosphate thymidylyltransferase: rfbA (D3795_11435).
(2) dTDP-glucose => dTDP-4-oxo-6-deoxy-D-glucose. dTDP-glucose <=> dTDP-4-oxo-6-deoxy-D-glucose + H2O (R06513, EC 4.2.1.46). Catalysed by dTDP-glucose 4,6-dehydratase: rfbB (D3795_11430).
(3) dTDP-4-oxo-6-deoxy-D-glucose => dTDP-4-dehydro-beta-L-rhamnose. Reaction R06514.
(4) dTDP-4-dehydro-beta-L-rhamnose => dTDP-L-rhamnose. Reaction R02777.

The pathway described above: Streptomycin biosynthesis - Pseudidiomarina andamanensis
KEGG pathway panm00521
Class: Metabolism > Biosynthesis of other secondary metabolites
